# Mrc1
Organism: Mus musculus (translated from human by orthology)
Identifier: Q61830
Protein name: Macrophage mannose receptor 1

Regulation collected from pathway and interaction resources:
Ptprc (Receptor-type tyrosine-protein phosphatase C) acts on Mrc1 [CellChatDB, CellPhoneDB, connectomeDB2020; PMID 10575006, 27601670]
Chek2 (Serine/threonine-protein kinase Chk2) acts on Mrc1 [HPRD, PhosphoPoint; PMID 11715017]
Foxo1 (Forkhead box protein O1) induces transcription of Mrc1 [TFactS; PMID 17254969]
Transcription factors without a cited paper, each induces transcription of Mrc1: Spi1 [TFactS]